L-methionine biosynthesis via de novo pathway in Halomonas shengliensis

Class: Amino-acid biosynthesis. Proteins placed by automatic annotation (unreviewed entries).

Sub-pathway: L-homoserine from L-aspartate
Step 1 of 3: aspartate kinase (EC 2.7.2.4). Genes: SAMN04487957_10257 (A0A1H0EI52), SAMN04487957_106142 (A0A1H0JJL2)
  L-aspartate + ATP = 4-phospho-L-aspartate + ADP [RHEA:23776]
Step 2 of 3: aspartate-semialdehyde dehydrogenase (EC 1.2.1.11). Genes: asd (SAMN04487957_105243, A0A1H0ISG6)
  L-aspartate 4-semialdehyde + phosphate + NADP(+) = 4-phospho-L-aspartate + NADPH + H(+) [RHEA:24284]
Step 3 of 3: homoserine dehydrogenase (EC 1.1.1.3). Genes: SAMN04487957_102171 (A0A1H0ERC2)
  L-homoserine + NAD(+) = L-aspartate 4-semialdehyde + NADH + H(+) [RHEA:15757]

Sub-pathway: O-succinyl-L-homoserine from L-homoserine
Step 1 of 1: homoserine O-succinyltransferase (EC 2.3.1.46). Genes: metXS (SAMN04487957_106201, A0A1H0JQS5)
  L-homoserine + succinyl-CoA = O-succinyl-L-homoserine + CoA [RHEA:22008]

Sub-pathway: L-homocysteine from O-succinyl-L-homoserine
Step 1 of 1. Genes: metZ (SAMN04487957_105254, A0A1H0IUJ0)
  O-succinyl-L-homoserine + hydrogen sulfide = L-homocysteine + succinate [RHEA:27826]

Sub-pathway: L-methionine from L-homocysteine (MetE route)
Step 1 of 1: 5-methyltetrahydropteroyltriglutamate--homocysteine S-methyltransferase (EC 2.1.1.14). Genes: metE (SAMN04487957_10123, A0A1H0CFI8)
  5-methyltetrahydropteroyltri-L-glutamate + L-homocysteine = tetrahydropteroyltri-L-glutamate + L-methionine [RHEA:21196]

Sub-pathway: L-methionine from L-homocysteine (MetH route)
Step 1 of 1: methionine synthase (EC 2.1.1.13). Genes: SAMN04487957_103233 (A0A1H0GJR2)
  (6S)-5-methyl-5,6,7,8-tetrahydrofolate + L-homocysteine = (6S)-5,6,7,8-tetrahydrofolate + L-methionine [RHEA:11172]
